A KEGG organism pathway
Organism: Demequina capsici (Prokaryotes > Bacteria > Actinomycetota > Demequina)
Derived from the reference map by orthology, which does not show that the pathway is active here.

Reaction sequence 1:
1. Pyruvate + Thiamin diphosphate => 2-(alpha-Hydroxyethyl)thiamine diphosphate. Pyruvate + Thiamin diphosphate <=> 2-(alpha-Hydroxyethyl)thiamine diphosphate + CO2 (R00014, EC 1.2.4.1). Catalysed by pyruvate dehydrogenase E1 component: aceE (RN607_05365).
2. 2-(alpha-Hydroxyethyl)thiamine diphosphate + Enzyme N6-(lipoyl)lysine <=> [Dihydrolipoyllysine-residue acetyltransferase] S-acetyldihydrolipoyllysine + Thiamin diphosphate (R03270, EC 1.2.4.1). Catalysed by pyruvate dehydrogenase E1 component: aceE.
3. [Dihydrolipoyllysine-residue acetyltransferase] S-acetyldihydrolipoyllysine <=> Acetyl-CoA + Enzyme N6-(dihydrolipoyl)lysine. Acetyl-CoA + Enzyme N6-(dihydrolipoyl)lysine <=> CoA + [Dihydrolipoyllysine-residue acetyltransferase] S-acetyldihydrolipoyllysine (R02569, EC 2.3.1.12). Catalysed by pyruvate dehydrogenase E2 component (dihydrolipoyllysine-residue acetyltransferase): sucB (RN607_05985).
  Alternative to steps 1-3: Pyruvate => Acetyl-CoA. Pyruvate + CoA + NAD+ <=> Acetyl-CoA + CO2 + NADH + H+ (R00209, EC 1.2.1.104). Catalysed by pyruvate dehydrogenase E1 component: aceE; dihydrolipoyl dehydrogenase: lpdA (RN607_05990); pyruvate dehydrogenase E2 component (dihydrolipoyllysine-residue acetyltransferase): sucB. Alternatively: 2 Reduced ferredoxin + Acetyl-CoA + CO2 + 2 H+ <=> 2 Oxidized ferredoxin + Pyruvate + CoA (R01196, EC 1.2.7.1). Catalysed by pyruvate ferredoxin oxidoreductase alpha subunit: RN607_07090; pyruvate ferredoxin oxidoreductase beta subunit: RN607_07095; pyruvate ferredoxin oxidoreductase gamma subunit: RN607_07085.
4. Enzyme N6-(dihydrolipoyl)lysine <=> Enzyme N6-(lipoyl)lysine. Enzyme N6-(dihydrolipoyl)lysine + NAD+ <=> Enzyme N6-(lipoyl)lysine + NADH + H+ (R07618, EC 1.8.1.4). Catalysed by dihydrolipoyl dehydrogenase: lpdA.

Reaction sequence 2:
1. Acetyl-CoA <=> Acetyl phosphate. Acetyl-CoA + Orthophosphate <=> CoA + Acetyl phosphate (R00230, EC 2.3.1.8). Catalysed by phosphate acetyltransferase: pta (RN607_11475).
2. Acetyl phosphate <=> Acetate. ATP + Acetate <=> ADP + Acetyl phosphate (R00315, EC 2.7.2.1). Catalysed by acetate kinase: RN607_11480.

Further reactions:
  Pyruvate <=> Phosphoenolpyruvate. ATP + Pyruvate + Orthophosphate <=> AMP + Phosphoenolpyruvate + Diphosphate (R00206, EC 2.7.9.1). Catalysed by pyruvate, orthophosphate dikinase: ppdK (RN607_07050).
  Oxaloacetate <=> (S)-Malate. (S)-Malate + NAD+ <=> Oxaloacetate + NADH + H+ (R00342, EC 1.1.1.37). Catalysed by malate dehydrogenase: RN607_11360, RN607_11540.
  Phosphoenolpyruvate => Pyruvate. ATP + Pyruvate <=> ADP + Phosphoenolpyruvate (R00200, EC 2.7.1.40). Catalysed by pyruvate kinase: pyk (RN607_07530).
  Acetyl-CoA + Formate <=> Pyruvate. Acetyl-CoA + Formate <=> CoA + Pyruvate (R00212, EC 2.3.1.54). Catalysed by formate C-acetyltransferase: pflB (RN607_03600).
  Acetate <=> Acetyl adenylate. ATP + Acetate <=> Diphosphate + Acetyl adenylate (R00316, EC 6.2.1.1). Catalysed by acetyl-CoA synthetase: acs (RN607_01660).
  Acetyl adenylate <=> Acetyl-CoA. Acetyl adenylate + CoA <=> AMP + Acetyl-CoA (R00236, EC 6.2.1.1). Catalysed by acetyl-CoA synthetase: acs.
  Acetyl-CoA => Acetoacetyl-CoA. 2 Acetyl-CoA <=> CoA + Acetoacetyl-CoA (R00238, EC 2.3.1.9). Catalysed by acetyl-CoA C-acetyltransferase: RN607_05660, RN607_07010.
  Pyruvate => Oxaloacetate. ATP + Pyruvate + HCO3- <=> ADP + Orthophosphate + Oxaloacetate (R00344, EC 6.4.1.1). Catalysed by pyruvate carboxylase: RN607_06830.
  Pyruvate => Acetate. Pyruvate + Ubiquinone + H2O <=> Acetate + Ubiquinol + CO2 (R03145, EC 1.2.5.1). Catalysed by pyruvate dehydrogenase (quinone): poxB (RN607_06965).
  Acetyl-CoA => Malonyl-CoA. ATP + Acetyl-CoA + HCO3- <=> ADP + Orthophosphate + Malonyl-CoA (R00742, EC 6.4.1.2). Catalysed by acetyl-CoA/propionyl-CoA/long-chain acyl-CoA carboxylase, biotin carboxylase, biotin carboxyl carrier protein: RN607_03390.
  Acetyl-CoA => alpha-Isopropylmalate. alpha-Isopropylmalate + CoA <=> Acetyl-CoA + 3-Methyl-2-oxobutanoic acid + H2O (R01213, EC 2.3.3.13). Catalysed by 2-isopropylmalate synthase: cimA (RN607_04225), leuA (RN607_05065).
  Phosphoenolpyruvate => Pyruvate. Nucleoside triphosphate + Pyruvate <=> NDP + Phosphoenolpyruvate (R02320, EC 2.7.1.40). Catalysed by pyruvate kinase: pyk.
  Oxaloacetate <=> Phosphoenolpyruvate. GTP + Oxaloacetate <=> GDP + Phosphoenolpyruvate + CO2 (R00431, EC 4.1.1.32). Catalysed by phosphoenolpyruvate carboxykinase (GTP): RN607_03130.
  Oxaloacetate <=> Phosphoenolpyruvate. ITP + Oxaloacetate <=> IDP + Phosphoenolpyruvate + CO2 (R00726, EC 4.1.1.32). Catalysed by phosphoenolpyruvate carboxykinase (GTP): RN607_03130.
  (S)-Malate <=> Fumarate. (S)-Malate <=> Fumarate + H2O (R01082, EC 4.2.1.2). Catalysed by fumarate hydratase, class II: RN607_02990.
  (S)-Lactate <=> Pyruvate. (S)-Lactate + NAD+ <=> Pyruvate + NADH + H+ (R00703, EC 1.1.1.27). Catalysed by L-lactate dehydrogenase: RN607_11410.
  Ethanol <=> Acetaldehyde. Ethanol + NADP+ <=> Acetaldehyde + NADPH + H+ (R00746, EC 1.1.1.2). Catalysed by alcohol dehydrogenase (NADP+): RN607_13925.
  Acetaldehyde <=> Acetyl-CoA. Acetaldehyde + CoA + NAD+ <=> Acetyl-CoA + NADH + H+ (R00228, EC 1.2.1.10). Catalysed by acetaldehyde dehydrogenase / alcohol dehydrogenase: adhE (RN607_03650).
  Ethanol <=> Acetaldehyde. Ethanol + NAD+ <=> Acetaldehyde + NADH + H+ (R00754, EC 1.1.1.1). Catalysed by acetaldehyde dehydrogenase / alcohol dehydrogenase: adhE; alcohol dehydrogenase, propanol-preferring: RN607_11535.

Other genes on the map:
  RN607_10740: alpha-hydroxy acid oxidase [K29125; EC 1.1.5.15]

Name of this pathway: Pyruvate metabolism - Demequina capsici
KEGG pathway dcp00620
Class: Metabolism > Carbohydrate metabolism

Modules complete in this genome:
  Phosphate acetyltransferase-acetate kinase pathway, acetyl-CoA => acetate (M00579)
  Pyruvate oxidation, pyruvate => acetyl-CoA (M00307)
